Pathway: Cobalamin transport and metabolism - Notechis scutatus (mainland tiger snake)
KEGG pathway nss04980
Organism: Notechis scutatus (mainland tiger snake) (Eukaryotes > Animals > Reptiles > Squamata)
Derived from the reference map by orthology, which does not show that the pathway is active here.
Class: Organismal Systems > Digestive system

[Interactions and regulation (reference wiring, genes placed by orthology)]
  ZNF143/ZNF76 binds HCFC1.
  ZNF143/ZNF76 is linked to THAP11 (relation type not given).
  HCFC1 induces expression of MMACHC.
  MMAB activates Cob(II)alamin by binding.
  Cobamide coenzyme activates MMUT.
  Cobamide coenzyme binds MMAA.
  MMAA binds MMUT.
  TCN2 binds Cyanocobalamin/Methylcobalamin/Cobamide coenzyme.
  TCN2 dissociates from Cyanocobalamin/Methylcobalamin/Cobamide coenzyme.
  Hydroxocobalamin/Cyanocobalamin/Methylcobalamin activates MMACHC by binding.
  Cob(II)alamin binds MMADHC/113420245 [MMADHC].
  Cob(II)alamin activates MMADHC/113420245 [MMADHC] by binding.
  MMADHC/113420245 [MMADHC] changes state to Cob(II)alamin.
  [Methionine synthase]-cob(II)alamin activates MTRR by binding.

[Genes]
  MTR (113413284): methionine synthase [K00548; EC 2.1.1.13]
  MTRR (113415192): methionine synthase reductase [K00597; EC 1.16.1.8]
  MMAB (113423932): cob(I)yrinic acid a,c-diamide adenosyltransferase, mitochondrial [K00798; EC 2.5.1.17]
  MMUT (113422626): methylmalonyl-CoA mutase, mitochondrial [K01847; EC 5.4.99.2]
  ABCD4 (113410049): ATP-binding cassette sub-family D member 4 isoform X1 [K05678; EC 7.6.2.8]
  MMAA (113412878): GTPase [K07588; EC 3.6.5.-]
  PRDX1 (113410959): peroxiredoxin-1 [K13279; EC 1.11.1.24]
  LMBRD1 (113410599): LMBR1 domain-containing protein 1 [K14617]
  MMACHC (113410964): methylmalonic aciduria and homocystinuria type C protein [K14618; EC 1.16.1.6, 2.5.1.151]
  TCN2 (113427923): transcobalamin-2 [K14619]
  HCFC1 (113417696): host cell factor 1 isoform X1 [K14966]
  ZNF143 (113412628): zinc finger protein 143/76 [K20828]
  ZNF76 (113420437): zinc finger protein 143/76 [K20828]
  THAP11 (113414906): THAP domain-containing protein 11 [K23211]
  MMADHC (113420222): methylmalonic aciduria and homocystinuria type D homolog, mitochondrial-like isoform X1 [K26006]
  113420245: methylmalonic aciduria and homocystinuria type D homolog, mitochondrial-like [K26006]
